G1/S transition

Organism: Juglans regia
Source: Plant Reactome R-JRE-9640887

Inferred computationally, by protein orthology, from the curated rice pathway; names of forms and residue numbers follow that pathway's proteins.

Part of: Mitosis
Child pathways:
- Assembly of pre-replication complex (followed by: Activation of pre-replication complex)
- Activation of pre-replication complex

Steps in order:

Step 1. Activation of E2F:DP complex
Reaction: DP:E2F:RBR → DP:E2F + Homologues of Phospho-RBR1
Takes place in: nucleoplasm
Catalyst: Phospho-CDKA:CycD, cyclin-dependent protein serine/threonine kinase activity (EC 2.7.11.22)
Where:
  DP:E2F:RBR = complex of DP, Homologues of E2F1, Homologues of RBR1
  DP = any of Jr03_23620, Homologues of DP transcription factor
  Homologues of DP transcription factor = any of LOC109007304, Jr13_26150, Jr16_03940, Jr13_26190, Jr13_26160, LOC108980577
  Homologues of E2F1 = any of Jr04_21050, LOC109011576, LOC108985303, Jr04_21040
  Homologues of RBR1 = any of Jr16_07230, Jr16_07250, Jr16_07260, Jr05_01510, Jr05_01500, Jr16_07270, Jr16_07240
  DP:E2F = complex of DP, Homologues of E2F1
  Homologues of Phospho-RBR1 = any of phospho-Jr16_07230, phospho-Jr16_07250, phospho-Jr16_07260, phospho-Jr05_01510, phospho-Jr05_01500, phospho-Jr16_07270, phospho-Jr16_07240
  phospho-Jr16_07230: with phosphorylated residue
  phospho-Jr16_07250: with phosphorylated residue
  phospho-Jr16_07260: with phosphorylated residue
  phospho-Jr05_01510: with phosphorylated residue
  phospho-Jr05_01500: with phosphorylated residue
  phospho-Jr16_07270: with phosphorylated residue
  phospho-Jr16_07240: with phosphorylated residue
  Phospho-CDKA:CycD = complex of CycD, Homologues of Phospho-CDKA-1
  CycD = any of Homologues of CycD2-1, Homologues of CycD3-2, Homologues of CycD4-1
  Homologues of CycD2-1 = any of LOC108987095, LOC108993827
  Homologues of CycD3-2 = any of LOC108979248, LOC108990418, LOC108983813, LOC108999096, LOC108996078, LOC108996506, LOC109009114, Jr07_01520
  Homologues of CycD4-1 = any of Jr07_04770, Jr08_07190, Jr07_04780, LOC108985214, Jr08_07180, LOC108998279
  Homologues of Phospho-CDKA-1 = any of phospho-Jr06_16800 (LOC109012086), phospho-Jr15_11490 (LOC108993223)
  phospho-Jr06_16800 (LOC109012086): with phosphorylated residue
  phospho-Jr15_11490 (LOC108993223): with phosphorylated residue

Genes (sub-pathways included) (75): Jr03_23620, Jr04_10920, Jr04_21040, Jr04_21050, Jr05_01500, Jr05_01510, Jr06_16770, Jr07_01520, Jr07_04770, Jr07_04780, Jr08_02460, Jr08_02530, Jr08_07180, Jr08_07190, Jr11_25330, Jr11_25340, Jr13_15750, Jr13_26150, Jr13_26160, Jr13_26190, Jr14_09390, Jr16_03940, Jr16_07230, Jr16_07240, Jr16_07250, Jr16_07260, Jr16_07270, Jr16_11650, Jr16_11660, Jr16_15110, Jr16_16340, Jr16_16350, Jr16_16360, Jr16_16370, LOC108979248, LOC108980577, LOC108983727, LOC108983813, LOC108985214, LOC108985303, LOC108985695, LOC108987095, LOC108987612, LOC108988770, LOC108990186, LOC108990418, LOC108993223, LOC108993303, LOC108993827, LOC108993888, LOC108994160, LOC108996078, LOC108996506, LOC108998230, LOC108998279, LOC108998680, LOC108999096, LOC109003798, LOC109005731, LOC109006699, LOC109007304, LOC109007378, LOC109007656, LOC109009092, LOC109009114, LOC109009836, LOC109009928, LOC109009939, LOC109011576, LOC109012086, LOC109012089, LOC109013821, LOC109019482, LOC109019513, LOC109021533